Gut microbiome atlas model msp_0515: Amino sugar and nucleotide sugar metabolism
Organism: unclassified Clostridium (metagenomic species pangenome msp_0515)
23 reactions.
The model file names no subsystems; reactions are grouped by the subsystem or pathway that their identifiers have in BiGG, VMH, KEGG or MetaCyc, so a group may be only a fragment of its pathway.

1. Hexosaminidase, EC 3.2.1.52
   H2O + Chitobiose => 2 N-Acetyl-D-glucosamine  (cytosol)

2. ATP:N-acetyl-D-glucosamine 6-phosphotransferase, EC 2.7.1.59
   ATP + N-Acetyl-D-glucosamine => ADP + N-Acetyl-D-glucosamine 6-phosphate  (cytosol)

3. N-Acetyl-D-glucosamine-6-phosphate amidohydrolase, EC 3.5.1.25
   H2O + N-Acetyl-D-glucosamine 6-phosphate => Acetate + D-Glucosamine phosphate  (cytosol)

4. D-Glucosamine-6-phosphate ketol-isomerase(deaminating), EC 3.5.99.6
   H2O + D-Glucosamine phosphate <=> NH3 + D-fructose-6-phosphate  (cytosol)

5. D-Glucosamine 1-phosphate 1,6-phosphomutase, EC 5.4.2.10, 5.4.2.2
   D-Glucosamine1-phosphate <=> D-Glucosamine phosphate  (cytosol)

6. N-Acetyl-D-glucosamine 6-phosphate 2-epimerase, EC 5.1.3.9
   N-Acetyl-D-glucosamine 6-phosphate <=> N-Acetylmannosamine 6-phosphate  (cytosol)

7. Protein-N(pai)-phosphohistidine:sugar N(pai)-phosphotransferase, EC 2.7.1.69
   H+ + N-Acetyl-D-glucosamine + Protein N-pros-phosphohistidine => N-Acetyl-D-glucosamine 6-phosphate + Protein histidine  (cytosol)

8. Protein-N(pai)-phosphohistidine:sugar N(pai)-phosphotransferase, EC 2.7.1.69
   N-Acetylmuramate + Protein N-pros-phosphohistidine <=> Protein histidine + MurNAc 6-phosphate  (cytosol)

9. N-acetylmuramate 6-phosphate hydrolase, EC 4.2.1.126
   H2O + MurNAc 6-phosphate => D-Lactate + N-Acetyl-D-glucosamine 6-phosphate  (cytosol)

10. CTP:N-acylneuraminate cytidylyltransferase, EC 2.7.7.43
   CTP + Neu5Ac => PPi + CMP-N-acetylneuraminate  (cytosol)

11. N-Acetylneuraminate pyruvate-lyase, EC 4.1.3.3
   Neu5Ac <=> Pyruvate + N-Acetyl-D-mannosamine  (cytosol)

12. ATP:D-glucosamine phosphotransferase, EC 2.7.1.1, 2.7.1.8
   ATP + GLUM => ADP + D-Glucosamine phosphate  (cytosol)

13. CDPglucose 4,6-hydro-lyase, EC 4.2.1.45
   CDP-glucose => H2O + CDP-4-dehydro-6-deoxy-D-glucose  (cytosol)

14. CTP:N-acylneuraminate cytidylyltransferase, EC 2.7.7.43
   CTP + NeuNGc => PPi + CMP-NeuNGc  (cytosol)

15. Acetyl-CoA:D-glucosamine-1-phosphate N-acetyltransferase, EC 2.3.1.157, 2.3.1.4
   Acetyl-CoA + D-Glucosamine1-phosphate => CoA + H+ + N-Acetyl-D-glucosamine1-phosphate  (cytosol)

16. UTP:N-acetyl-alpha-D-glucosamine-1-phosphate uridylyltransferase, EC 2.7.7.23
   UTP + N-Acetyl-D-glucosamine1-phosphate <=> PPi + UDP-N-acetylglucosamine  (cytosol)

17. UDP-N-acetyl-D-glucosamine 2-epimerase, EC 5.1.3.14
   UDP-N-acetylglucosamine <=> UDP-N-acetyl-D-mannosamine  (cytosol)

18. rxn01953, EC 3.1.4.-, 5.1.3.14
   H2O + UDP-N-acetyl-D-mannosamine => UDP + N-Acetyl-D-mannosamine  (cytosol)

19. UDP-N-acetyl-D-glucosamine:NAD+ 6-oxidoreductase, EC 1.1.1.136
   H2O + 2 NAD + UDP-N-acetylglucosamine => 2 NADH + 3 H+ + UDP-N-acetyl-D-glucosaminouronate  (cytosol)

20. Phosphoenolpyruvate:UDP-N-acetyl-D-glucosamine, EC 2.5.1.7
   UDP-N-acetylglucosamine + Phosphoenolpyruvate <=> Phosphate + H+ + UDP-N-acetylglucosamine enolpyruvate  (cytosol)

21. UDP-N-acetylmuramate:NADP+ oxidoreductase, EC 1.1.1.158
   NADH + H+ + UDP-N-acetylglucosamine enolpyruvate => NAD + UDP-MurNAc  (cytosol)

22. UDP-N-acetylmuramate:NADP+ oxidoreductase, EC 1.1.1.158
   NADPH + H+ + UDP-N-acetylglucosamine enolpyruvate => NADP + UDP-MurNAc  (cytosol)

23. rxn07474, EC 2.6.1.-
   2-Oxoglutarate + UDP-L-Ara4N => L-Glutamate + UDP-L-Ara4O  (cytosol)